Organism: Oryza sativa Japonica Group
Source: MapMan bin assignment (MapMan store resource 541)

Genes assigned to this bin (1):
- LOC4331860 (origin of replication complex subunit 2-like)

MapMan bin: Cell division > DNA replication > preinitiation > origin recognition complex > component ORC2
Identifier: 13.1.1.1.2
Parent bin: Cell division > DNA replication > preinitiation > origin recognition complex
